Solute transport > channels > ligand-gated cation channel (GLR)
Prasinoderma coloniale, MapMan bin assignment (PLAZA 5.0)

Identifier: 24.3.9
Parent bin: Solute transport > channels

Genes assigned to this bin (1):
- PRCOL_00005218
